Cell cycle organisation > DNA replication > initiation > GINS DNA replication fork maintenance complex
Durio zibethinus, MapMan bin assignment (PLAZA 5.0)

Identifier: 13.2.2.5
Parent bin: Cell cycle organisation > DNA replication > initiation
Child terms with annotated genes: Cell cycle organisation > DNA replication > initiation > GINS DNA replication fork maintenance complex > component PSF1 (2); Cell cycle organisation > DNA replication > initiation > GINS DNA replication fork maintenance complex > component PSF2 (2); Cell cycle organisation > DNA replication > initiation > GINS DNA replication fork maintenance complex > component PSF3 (2); Cell cycle organisation > DNA replication > initiation > GINS DNA replication fork maintenance complex > component SLD5 (1)

Cell cycle organisation > DNA replication > initiation > GINS DNA replication fork maintenance complex > component PSF1 (2):
Duzib235G0750, Duzib160G0636

Cell cycle organisation > DNA replication > initiation > GINS DNA replication fork maintenance complex > component PSF2 (2):
Duzib114G0236, Duzib128G0804

Cell cycle organisation > DNA replication > initiation > GINS DNA replication fork maintenance complex > component PSF3 (2):
- Duzib128G1619
- Duzib114G0170

Cell cycle organisation > DNA replication > initiation > GINS DNA replication fork maintenance complex > component SLD5 (1):
- Duzib212G0103
